EMBL GEMs Actinopolymorpha singaporensis DSM 22024, a genome-scale metabolic model of Actinopolymorpha singaporensis DSM 22024: subsystems with one or two reactions
The model file names no subsystems; reactions are grouped by the subsystem or pathway that their identifiers have in BiGG, VMH, KEGG or MetaCyc, so a group may be only a fragment of its pathway.

- Coenzyme A + 3-Oxoadipyl-CoA => Acetyl-CoA + Succinyl-CoA in the cytosol. 3-oxoadipyl-CoA thiolase (EC 2.3.1.174), encoded by WP_092655273.1.
Subsystem: Benzoate degradation

- N-Acetyl-D-glucosamine 6-phosphate <=> N-Acetyl-D-glucosamine 1-phosphate in the cytosol. Phosphoacetylglucosamine mutase (EC 5.4.2.3), encoded by WP_092653864.1.
Subsystem: Aminosugars metabolism

- ATP + Deoxycytidine => ADP + DCMP + H+ in the cytosol. Deoxycytidine kinase (EC 2.7.1.145, 2.7.1.213, 2.7.1.74), no gene assigned.
- 2 H2O + O2 + Urate => Allantoin + CO2 + Hydrogen peroxide in the cytosol. Uricase (EC 1.7.3.3), no gene assigned.
Subsystem: Nucleotides and nucleic acids

- DAMP + DATP <=> 2 DADP in the cytosol. Adenylate kinase (d form), encoded by WP_092653838.1.
- ATP + H+ + Sulfate => Adenosine 5'-phosphosulfate + Diphosphate in the cytosol. Sulfate adenylyltransferase (EC 2.7.7.4), encoded by WP_092651660.1 and WP_092651662.1.
Subsystem: Nucleotides

- Adenosine + GTP => AMP + GDP + H+ in the cytosol. Adenosine kinase, encoded by WP_092655912.1.
- Adenosine + DGTP => AMP + DGDP + H+ in the cytosol. Adenosine kinase, encoded by WP_092655912.1.
Subsystem: Purine synthesis

- 5-amino-1-(5-phospho-D-ribosyl)imidazole + H2O => 4-Amino-5-hydroxymethyl-2-methylpyrimidine + Glycolaldehyde + 0.5 O2 + Phosphate in the cytosol. 4 amino 5 hydroxymethyl 2 methylpyrimidine synthetase, no gene assigned.
Subsystem: Coenzymes and prosthetic groups

- 5-amino-1-(5-phospho-D-ribosyl)imidazole + CO2 <=> 5-amino-1-(5-phospho-D-ribosyl)imidazole-4-carboxylate + H+ in the cytosol. Phosphoribosylaminoimidazole carboxylase (EC 4.1.1.21), encoded by (WP_092654085.1 and WP_092657694.1) or (WP_092654138.1 and WP_092657694.1).
Subsystem: IMP Biosynthesis

- D-Glyceraldehyde + H+ + Nicotinamide adenine dinucleotide phosphate - reduced => Glycerol + Nicotinamide adenine dinucleotide phosphate in the cytosol. Alcohol dehydrogenase  glycerol  NADP (EC 1.1.1.72), encoded by WP_092656670.1 or WP_092657593.1.
- D-Glyceraldehyde + H2O + Nicotinamide adenine dinucleotide => (R)-Glycerate + 2 H+ + Nicotinamide adenine dinucleotide - reduced in the cytosol. D-Glyceraldehyde dehydrogenase (EC 1.2.1.3), encoded by WP_092654022.1.
Subsystem: Glycerolipid metabolism

- 2-Demethylmenaquinone 8 + S-Adenosyl-L-methionine + H+ => S-Adenosyl-L-homocysteine + Menaquinol 8 in the cytosol. S-adenosylmethione:2-demthylmenaquinone methyltransferase (menaquinone 8), encoded by WP_092652802.1.
Subsystem: Ubiquinone Biosynthesis

- 199 H2O + Amylose (n=300 repeat units, alpha-1,4-glc) => 100 D-Glucose + 100 Maltose in the extracellular space. Amylose hydrolysis by alpha-1,4-amylase, encoded by WP_092656372.1.
Subsystem: Starch metabolism

- L-Arginine + H2O => Ornithine + Urea in the cytosol. Arginase (EC 3.5.3.1), encoded by WP_092658026.1.
Subsystem: Urea cycle/amino group metabolism

- Betaine aldehyde + H2O + Nicotinamide adenine dinucleotide => Glycine betaine + 2 H+ + Nicotinamide adenine dinucleotide - reduced in the cytosol. Betaine-aldehyde dehydrogenase (EC 1.2.1.8), no gene assigned.
- Glycine + H+ + Lipoylprotein => CO2 + S Aminomethyldihydrolipoylprotein in the cytosol. Glycine-cleavage complex (EC 1.4.4.2), encoded by WP_092655751.1.
Subsystem: Glycine, serine and threonine metabolism

- Betaine aldehyde + H2O + Nicotinamide adenine dinucleotide phosphate => Glycine betaine + 2 H+ + Nicotinamide adenine dinucleotide phosphate - reduced in the cytosol. Betaine-aldehyde dehydrogenase (EC 1.2.1.8), no gene assigned.
- H2O + Choline sulfate => Choline + H+ + Sulfate in the cytosol. CHOLINE-SULFATASE-RXN (EC 3.1.6.6), encoded by WP_092653184.1.
Subsystem: Alternate Carbon and Nitrogen source, Amines and Polyamines Metabolism

- Nicotinamide adenine dinucleotide + R R 2 3 Butanediol <=> H+ + Nicotinamide adenine dinucleotide - reduced + R Acetoin in the cytosol. R R  butanediol dehydrogenase (EC 1.1.1.4), encoded by WP_092650335.1.
- CO2 + H2O <=> H+ + Bicarbonate in the cytosol. HCO3 equilibration reaction (EC 4.2.1.1), spontaneous (no gene).
Subsystem: Butanoate metabolism

- Choline + Flavin adenine dinucleotide oxidized => Betaine aldehyde + Flavin adenine dinucleotide reduced in the cytosol. Choline dehydrogenase  FAD dependent (EC 1.1.99.1), encoded by WP_092655811.1.
Subsystem: Other function

- Dihydroneopterin => Glycolaldehyde + 2 Amino 4 hydroxy 6 hydroxymethyl 7 8 dihydropteridine in the cytosol. Dihydroneopterin aldolase, no gene assigned.
- Chorismate + Ammonium => 4-amino-4-deoxychorismate + H2O in the cytosol. PABB (EC 2.6.1.85), no gene assigned.
Subsystem: Folate biosynthesis

- (S)-Dihydroorotate + Menaquinone 6 <=> Orotate + Menaquinol 6 in the cytosol. DHORD3 (EC 1.3.3.1), encoded by WP_092655565.1.
Subsystem: UTP/CTP de novo Synthesis

- Coenzyme A + 2 H2O + 1,2-Dihydroxy-1,2-dihydrophenylacetyl-CoA => (3S)-3-Hydroxyadipyl-CoA + Acetyl-CoA + H+ + H2 in the cytosol. 1,2-Dihydroxy-1,2-dihydrophenylacetyl-CoA Hydratase/Isomerase/Ketothiolase complex, encoded by WP_092654894.1 and WP_092655273.1 and WP_092656723.1.
Subsystem: Phenylacetyl-CoA pathway

- GTP + 3 H2O => Formate + 2 H+ + Diphosphate + 2 5 Diamino 6 hydroxy 4 5 phosphoribosylamino pyrimidine in the cytosol. GTP cyclohydrolase II, encoded by WP_092655235.1.
- H+ + H2O + 2 5 Diamino 6 hydroxy 4 5 phosphoribosylamino pyrimidine => 5-Amino-6-(5'-phosphoribosylamino)uracil + Ammonium in the cytosol. Diaminohydroxyphosphoribosylaminopyrimidine deaminase, no gene assigned.
Subsystem: Riboflavin metabolism

- Nicotinamide adenine dinucleotide phosphate + Reduced ferredoxin <=> H+ + Nicotinamide adenine dinucleotide phosphate - reduced + Oxidized ferredoxin in the cytosol. FRDO (EC 1.18.1.2), encoded by WP_092652844.1 and WP_092652846.1.
Subsystem: Respiratory chain

- D-Galactarate [extracellular space] + H+ [extracellular space] <=> D-Galactarate [cytosol] + H+ [cytosol]. D-galactarte transport via proton symport, reversible, no gene assigned.
- D-Glucarate [extracellular space] + H+ [extracellular space] <=> D-Glucarate [cytosol] + H+ [cytosol]. D-glucarate transport via proton symport, reversible, encoded by WP_092655518.1.
Subsystem: Putative Transporters

- 5,6,7,8-Tetrahydrofolate + S Aminomethyldihydrolipoylprotein => 5,10-Methylenetetrahydrofolate + Ammonium + Dihydrolipolprotein in the cytosol. Glycine cleavage complex (EC 2.1.2.10), encoded by WP_092655935.1.
Subsystem: One carbon pool by folate

- 5 L Glutamyl L alanine => L-Alanine + 5-Oxoproline in the cytosol. GGLUCT2, no gene assigned.
Subsystem: Membrane Metabolism

- 3 H2O + Beta-1,3/1,4-glucan (Barley, n=4, Glc beta1->3,4 Glc) => 4 D-Glucose in the cytosol. Glucan hydrolysis by beta-1,4- and beta-1,3 glucosidase, encoded by WP_092655387.1 or WP_092657552.1.
- 5 H2O + Beta-1,3/1,4-glucan (Barley, n=6, Glc beta1->3,4 Glc) => 6 D-Glucose in the cytosol. Glucan hydrolysis by beta-1,4- and beta-1,3 glucosidase, encoded by WP_092655387.1 or WP_092657552.1.
Subsystem: Glucan Metabolism

- 1124 H2O + Glycogen (n=1500 repeat units) (glc alpha 1,4/6 glc) => 750 D-Glucose + 375 Maltose in the extracellular space. Glycogen hydrolysis by samylases, encoded by WP_092656372.1.
Subsystem: Glycogen Metabolism

- Guanosine + H2O => Guanine + D-Ribose in the cytosol. Gnnuc (EC 3.2.2.8), encoded by WP_092650414.1.
- ATP + IDP => ADP + ITP in the cytosol. Nucleoside diphosphate kinase  ATPIDP (EC 2.7.4.6), encoded by WP_092656354.1.
Subsystem: Purine metabolism

- 2 Reduced glutathione + Hydrogen peroxide => Oxidized glutathione + 2 H2O in the cytosol. Glutathione peridoxase (EC 1.11.1.9), encoded by WP_092651258.1.
- ATP + 2 H2O + 5-Oxoproline => ADP + L-Glutamate + H+ + Phosphate in the cytosol. 5-Oxoproline amidohydrolase (ATP-hydrolysing) (ir) (EC 3.5.2.9), encoded by WP_092658281.1.
Subsystem: Glutathione metabolism

- Hydroxymethylglutaryl CoA => Acetoacetate + Acetyl-CoA in the cytosol. Hydroxymethylglutaryl-CoA lyase (EC 4.1.3.4), encoded by WP_092657690.1.
Subsystem: Terpenoid backbone biosynthesis

- Potassium [cytosol] + H+ [extracellular space] => H+ [cytosol] + Potassium [extracellular space]. Potassium transport out via proton antiport, encoded by WP_092652133.1.
- Nitrite [cytosol] => Nitrite [extracellular space]. Nitrite transport, extracellular, encoded by WP_092656900.1.
Subsystem: Channel-type facilitator

- H2O + Laminaribiose => 2 D-Glucose in the cytosol. Laminaribiase, encoded by WP_092657552.1.
- 14 H2O + Laminarin (n=30 repeat units, beta -1,3 glc) => 15 Laminaribiose in the extracellular space. Laminarinase (extracellular), encoded by WP_092655387.1.
Subsystem: Laminarine Metabolism

- D-Glucose 6-phosphate => 1D-myo-Inositol 1-phosphate in the cytosol. Myo Inositol 1 phosphate synthase (EC 5.5.1.4), encoded by WP_092651091.1 or WP_092654544.1 or WP_092656172.1.
Subsystem: Inositol phosphate metabolism

- Coenzyme A + Nicotinamide adenine dinucleotide + Propanal <=> H+ + Nicotinamide adenine dinucleotide - reduced + Propanoyl-CoA in the cytosol. Methylmalonate-semialdehyde dehydrogenase (propanol) (EC 1.2.1.87), encoded by WP_092655888.1.
Subsystem: 1 2 Propanediol Catabolism

- Coenzyme A + Malonate semialdehyde + Nicotinamide adenine dinucleotide => Acetyl-CoA + CO2 + Nicotinamide adenine dinucleotide - reduced in the cytosol. Methylmalonate-semialdehyde dehydrogenase (malonic semialdehyde) (EC 1.2.1.27), encoded by WP_092655888.1.
Subsystem: Inositol Metabolism

- Maltoheptaose => Maltooligosyltrehalose in the cytosol. MOTS, encoded by WP_092658098.1.
- H2O + Maltooligosyltrehalose => Maltopentaose + Trehalose in the cytosol. MOTH, encoded by WP_092658096.1.
Subsystem: Sugar Metabolism

- ATP + Deamino-NAD+ + L-Glutamine + H2O => AMP + L-Glutamate + H+ + Nicotinamide adenine dinucleotide + Diphosphate in the cytosol. Nicotinate-mononucleotide adenylyltransferase (EC 6.3.5.1), encoded by WP_092652903.1 or WP_092655966.1.
- H2O + NMN => Phosphate + N Ribosylnicotinamide C11H15N2O5 in the cytosol. Nicotinamide ribonucleotide phosphohydrolase (EC 3.1.3.5), encoded by WP_092650300.1.
Subsystem: NAD Metabolism

- H+ + Nicotinate + 5-Phospho-alpha-D-ribose 1-diphosphate => Nicotinate D-ribonucleotide + Diphosphate in the cytosol. NAPRTase (EC 2.4.2.11), encoded by WP_092657817.1.
Subsystem: Nicotinate and nicotinamide metabolism

- H+ + Ammonia <=> Ammonium in the cytosol. Ammomnium proton dissociation, spontaneous (no gene).
Subsystem: Other

- ATP + H2O => ADP + H+ + Phosphate in the cytosol. Nucleoside-triphosphatase (ATP) (EC 3.6.4.9), encoded by WP_092651627.1 or WP_092652658.1 or WP_092658395.1.
- ATP + H2O => ADP + H+ + Phosphate in the cytosol. ATP maintenance requirement (EC 3.6.1.15, 3.6.1.3, 3.6.1.5), spontaneous (no gene).
Subsystem: Biomass and maintenance functions

- H+ + Oxalate => CO2 + Formate in the cytosol. Oxalate decarboxylase (EC 4.1.1.2), no gene assigned.
Subsystem: Photorespiration/Glyoxylate Degredation

- Phenylacetic acid [extracellular space] <=> Phenylacetic acid [periplasm]. Phenylacetic acid transport via outer membrane porin, encoded by WP_092650656.1.
Subsystem: Aromatic Acid Breakdown

- H+ + Pyruvate + Lipoamide => CO2 + S-Acetyldihydrolipoamide in the cytosol. Pyruvate dehydrogenase (lipoamide) (EC 1.2.4.1), encoded by WP_092652131.1 or (WP_092651483.1 and WP_092651485.1).
- Coenzyme A + S-Acetyldihydrolipoamide <=> Acetyl-CoA + Dihydrolipoamide in the cytosol. Pyruvate dehydrogenase (dihydrolipoamide) reversible (EC 2.3.1.12), encoded by WP_092651487.1.
Subsystem: Gluconeogenesis

- H2 + O2 + Phenylacetyl-CoA => 1,2-Dihydroxy-1,2-dihydrophenylacetyl-CoA in the cytosol. Phenylacetyl-CoA oxygenase/reductase, encoded by WP_092656123.1 and WP_092656124.1 and WP_092656125.1 and WP_092658263.1 and WP_092658265.1.
Subsystem: Phenylalanine metabolism

- ATP + Diphosphate => ADP + Inorganic triphosphate in the cytosol. Polyphosphate kinase, encoded by WP_092650302.1 or WP_092655150.1.
- ATP + Phosphate => ADP + Diphosphate in the cytosol. Polyphosphate kinase, encoded by WP_092655150.1.
Subsystem: Respiration

- D-4'-Phosphopantothenate + ATP + L-Cysteine => N-((R)-4-Phosphopantothenoyl)-L-cysteine + AMP + H+ + Diphosphate in the cytosol. 4'-Phosphopantothenate:L-cysteine ligase (EC 6.3.2.5), encoded by WP_092655224.1.
Subsystem: CoA Biosynthesis

- ATP + D-Ribulose 5-phosphate => ADP + H+ + D-Ribulose 1,5-bisphosphate in the cytosol. Phosphoribulokinase (EC 2.7.1.19), encoded by WP_092650555.1.
Subsystem: Calvin cycle/Pentose phosphate pathway

- O2 + Pyridoxine => Hydrogen peroxide + Pyridoxal in the cytosol. Pyridoxine oxidase (EC 1.4.3.5), encoded by WP_092649859.1.
Subsystem: Vitamin B6 metabolism

- 2 Hydrogen peroxide + Pyridoxamine => 2 H2O + Ammonium + 0.5 O2 + Pyridoxal in the cytosol. Pyridoxal oxidase (EC 1.4.3.5), encoded by WP_092649859.1.
Subsystem: Pyridoxine Metabolism

- H2O + Raffinose => D-Fructose + Melibiose in the cytosol. Raffinose hydrolyzing enzyme (EC 3.2.1.26), encoded by WP_092653716.1 or WP_092654921.1.
Subsystem: Raffinose Metabolism

- H2O + Raffinose => D-Fructose + Melibiose in the periplasm. Raffinose hydrolase (EC 3.2.1.26), encoded by WP_092654921.1.
Subsystem: Alternate Carbon source

- O2 + D-Ribulose 1,5-bisphosphate => 2-Phosphoglycolate + 3-Phospho-D-glycerate + 2 H+ in the cytosol. Ribulose-bisphosphate carboxylase (EC 4.1.1.39), encoded by WP_092650549.1 and WP_092650551.1.
Subsystem: Carbon fixation

- H+ [extracellular space] + D-Sorbitol [extracellular space] => H+ [cytosol] + D-Sorbitol [cytosol]. D sorbitol transport in via proton symport, no gene assigned.
Subsystem: Secondary transporters

- Isochorismate + Succinic semialdehyde => 2-Succinyl-6-hydroxy-2,4-cyclohexadiene-1-carboxylate + Pyruvate in the cytosol. SHCHCS, encoded by WP_092652792.1.
- Fe2+ + Sirohydrochlorin 2 => 2 H+ + Siroheme in the cytosol. SHCHF2, encoded by WP_092655154.1.
Subsystem: Cofactor Metabolism

- ATP [cytosol] + H2O [cytosol] + Sucrose [extracellular space] => ADP [cytosol] + H+ [cytosol] + Phosphate [cytosol] + Sucrose [cytosol]. Sucrose transport in via ABC transport, no gene assigned.
Subsystem: SUC transport

- DTDP-L-rhamnose + Nicotinamide adenine dinucleotide phosphate <=> DTDP-4-dehydro-6-deoxy-L-mannose + H+ + Nicotinamide adenine dinucleotide phosphate - reduced in the cytosol. DTDP-4-dehydrorhamnose reductase (EC 1.1.1.133), encoded by WP_092655255.1.
Subsystem: Lipopolysaccharide biosynthesis

- Hydrogen peroxide + Reduced thioredoxin => 2 H2O + Oxidized thioredoxin in the cytosol. Hydrogen peroxide reductase (thioredoxin) (EC 1.11.1.16), encoded by WP_092651258.1 or (WP_092651124.1 and WP_092654370.1) or (WP_092654370.1 and WP_092654850.1).
Subsystem: Cofactor and Prosthetic Group Metabolism

- H2O + Thiamin => 4-Amino-5-hydroxymethyl-2-methylpyrimidine + 4-Methyl-5-(2-hydroxyethyl)-thiazole + H+ in the cytosol. Thiaminase (EC 3.5.99.2), encoded by WP_092658327.1.
Subsystem: Thiamine metabolism

- 2-Oxoglutarate + L-Tryptophan <=> L-Glutamate + Indolepyruvate in the cytosol. Tryptophan transaminase (EC 2.6.1.27), encoded by WP_092651132.1 or WP_092653686.1 or WP_092655814.1.
Subsystem: Tryptophan metabolism

- H2O + UDP-N-acetyl-D-glucosamine => N-Acetyl-D-mannosamine + H+ + UDP in the cytosol. UDP-N-acetyl-D-glucosamine 2-epimerase (Hydrolysis) (EC 5.1.3.7), encoded by WP_092650270.1 or WP_092655624.1 or WP_092657283.1.
Subsystem: Aminosugar metabolism